AGORA2 Enterococcus faecium ERR2221310: Glyoxylate and dicarboxylate metabolism
Organism: Enterococcus faecium ERR2221310
3 reactions and 2 genes.

reaction | equation | compartment | EC | gene rule | PMID
LCARS: lacaldehyde reductase (S-propane-1,2-diol forming) | proton + (S)-lactaldehyde + Nicotinamide adenine dinucleotide - reduced <=> (S)-propane-1,2-diol + Nicotinamide adenine dinucleotide | cytosol | 1.1.1.77 | ERR2221310.contigs.RAST.CDS.2037 | -
TRSAR: tartronate semialdehyde reductase irreversible | 2-Hydroxy-3-oxopropanoate + proton + Nicotinamide adenine dinucleotide - reduced => D-glycerate + Nicotinamide adenine dinucleotide | cytosol | - | ERR2221310.contigs.RAST.CDS.2963 | -
TRSARry: tartronate semialdehyde reductase, NADP | 2-Hydroxy-3-oxopropanoate + proton + Nicotinamide adenine dinucleotide phosphate - reduced <=> D-glycerate + Nicotinamide adenine dinucleotide phosphate | cytosol | 1.1.1.60 | ERR2221310.contigs.RAST.CDS.2963 | -

Genes: ERR2221310.contigs.RAST.CDS.2037, ERR2221310.contigs.RAST.CDS.2963